2-deoxy-D-ribose 1-phosphate degradation in Penicillium arizonense

Class: Carbohydrate degradation. Proteins placed by automatic annotation (unreviewed entries).

Sub-pathway: D-glyceraldehyde 3-phosphate and acetaldehyde from 2-deoxy-alpha-D-ribose 1-phosphate
Step 2 of 2: deoxyribose-phosphate aldolase (EC 4.1.2.4). Genes: PENARI_c008G00684 (A0A1F5LJ33), PENARI_c006G11047 (A0A1F5LLQ7)
  2-deoxy-D-ribose 5-phosphate = D-glyceraldehyde 3-phosphate + acetaldehyde [RHEA:12821]
